N(7)-methylguanine-tRNA biosynthesis in Pararhodospirillum photometricum DSM 122

Class: tRNA modification. Proteins placed by automatic annotation (unreviewed entries).

Member: tRNA (guanine(46)-N(7))-methyltransferase (EC 2.1.1.33). Genes: trmB (RSPPHO_00188, H6SMD1)
  guanosine(46) in tRNA + S-adenosyl-L-methionine = N(7)-methylguanosine(46) in tRNA + S-adenosyl-L-homocysteine [RHEA:42708]
